Underwater shoot and internode elongation

Organism: Vitis vinifera
Source: Plant Reactome R-VVN-9030908; GO: response to water (GO:0009415)

Inferred computationally, by protein orthology, from the curated rice pathway; names of forms and residue numbers follow that pathway's proteins.

Parent pathway: Response to submergence

Steps:

Step 1: Binding of IPA1 and TBA1
Inputs: Vitvi08g01720
Outputs: TB1:IPA1 (SPL14)
Compartment: nucleoplasm
Where:
  TB1:IPA1 (SPL14) = complex of Vitvi08g01720

Participating genes (1): Vitvi08g01720